Homologous recombination - Sciurus carolinensis (gray squirrel)
KEGG pathway ncar03440
Organism: Sciurus carolinensis (gray squirrel) (Eukaryotes > Animals > Mammals > Rodents)
Genes are placed on KEGG's reference pathway by orthology. The organism may not use every step.
Class: Genetic Information Processing > Replication and repair

## Interactions and regulation (reference wiring, genes placed by orthology)
Key: -> activation, -| inhibition, => induced expression, =| repressed expression, --- binding, -+- dissociation, ..> indirect effect, -/- lost interaction, ... state change.
Atm phosphorylates Brca1
Brca1 --- Bard1; Rbbp8; Palb2; Abraxas1
Brca1 is linked to Brca2 and Sem1 (relation type not given)
Rbbp8 --- Mre11
Brca2 --- Sem1
Palb2 --- Brca2
Rad50 --- Mre11; Rbbp8
Rad50 is linked to Nbn (relation type not given)
Babam1 --- Babam2; Brcc3; Abraxas1
Babam1 is linked to Uimc1 (relation type not given)
Sycp3/124972477 [SYCP3]/124972691 [SYCP3] -| Brca2

## Genes
Pnpt1 (124963303): polyribonucleotide nucleotidyltransferase 1, mitochondrial isoform X1 [K00962; EC 2.7.7.8]
Cdk1 (124984914): LOW QUALITY PROTEIN: cyclin-dependent kinase 1-like [K02087; EC 2.7.11.22, 2.7.11.23]
Cdk2 (124982038): cyclin-dependent kinase 2 isoform X1 [K02206; EC 2.7.11.22]
Mcm5 (124981860): DNA replication licensing factor MCM5 [K02209; EC 5.6.2.3]
Mcm7 (124970189): DNA replication licensing factor MCM7 isoform X1 [K02210; EC 5.6.2.3]
Mcm4 (124987692): DNA replication licensing factor MCM4 [K02212; EC 5.6.2.3]
Chek1 (124958320): serine/threonine-protein kinase Chk1 [K02216; EC 2.7.11.1]
Pold1 (124967373): DNA polymerase delta catalytic subunit isoform X1 [K02327; EC 2.7.7.7]
Pold2 (124990748): DNA polymerase delta subunit 2 isoform X1 [K02328]
Mcm2 (124971056): DNA replication licensing factor MCM2 [K02540; EC 5.6.2.3]
Mcm3 (124988597): DNA replication licensing factor MCM3 isoform X1 [K02541; EC 5.6.2.3]
Mcm6 (124981361): DNA replication licensing factor MCM6 [K02542; EC 5.6.2.3]
Rad1 (124987159): cell cycle checkpoint protein RAD1 [K02830; EC 3.1.11.2]
124985295: single-stranded DNA-binding protein, mitochondrial-like [K03111]
Top3a (124980777): DNA topoisomerase 3-alpha isoform X1 [K03165; EC 5.6.2.1]
Top3b (124991866): DNA topoisomerase 3-beta-1 [K03165; EC 5.6.2.1]
Pold3 (124958541): DNA polymerase delta subunit 3 [K03504]
Pold4 (124958893): DNA polymerase delta subunit 4 [K03505]
Tp53 (124980281): cellular tumor antigen p53 [K04451]
Rad51 (124977935): DNA repair protein RAD51 homolog 1 isoform X1 [K04482]
Atm (124958109): LOW QUALITY PROTEIN: serine-protein kinase ATM-like [K04728; EC 2.7.11.1]
Atr (124992921): serine/threonine-protein kinase ATR isoform X1 [K06640; EC 2.7.11.1]
Chek2 (124991831): serine/threonine-protein kinase Chk2 [K06641; EC 2.7.11.1]
Rad17 (124986809): cell cycle checkpoint protein [K06662]
Rpa1 (124980927): replication protein A 70 kDa DNA-binding subunit [K07466]
Mlh1 (124968330): DNA mismatch repair protein Mlh1 [K08734]
Msh6 (124963084): DNA mismatch repair protein MSH6 [K08737]
Brca2 (124984516): breast cancer type 2 susceptibility protein-like isoform X1 [K08775]
Mus81 (124959850): crossover junction endonuclease MUS81 [K08991; EC 3.1.22.-]
124980712: ubiquitin-conjugating enzyme E2 N-like [K10580; EC 2.3.2.23]
Ube2n (124983422): ubiquitin-conjugating enzyme E2 N isoform X1 [K10580; EC 2.3.2.23]
Herc2 (124975909): LOW QUALITY PROTEIN: E3 ubiquitin-protein ligase HERC2-like [K10595; EC 2.3.2.26]
Brca1 (124979164): breast cancer type 1 susceptibility protein homolog isoform X1 [K10605; EC 2.3.2.27]
Rad18 (124971036): E3 ubiquitin-protein ligase RAD18-like isoform X1 [K10627; EC 2.3.2.27]
Rnf8 (124989036): E3 ubiquitin-protein ligase RNF8 isoform X1 [K10667; EC 2.3.2.27]
Bard1 (124981244): BRCA1-associated RING domain protein 1-like isoform X1 [K10683]
Topbp1 (124993073): topoisomerase (DNA) II binding protein 1 [K10728]
Recql4 (124963462): LOW QUALITY PROTEIN: ATP-dependent DNA helicase Q4-like [K10730; EC 5.6.2.4]
Rpa2 (124987545): replication protein A 32 kDa subunit isoform X1 [K10739]
124985527: replication protein A 14 kDa subunit-like [K10740]
Rpa3 (124990263): replication protein A 14 kDa subunit [K10740]
Dna2 (124985245): LOW QUALITY PROTEIN: DNA replication ATP-dependent helicase/nuclease DNA2-like [K10742; EC 5.6.2.3, 3.1.-.-]
Exo1 (124962021): exonuclease 1 [K10746; EC 3.1.-.-]
Lig1 (124974870): DNA ligase 1 isoform X1 [K10747; EC 6.5.1.1, 6.5.1.6, 6.5.1.7]
Mre11 (124960441): double-strand break repair protein MRE11 [K10865]
Rad50 (124986686): DNA repair protein RAD50 [K10866; EC 3.6.-.-]
Nbn (124986851): nibrin [K10867]
Rad51b (124976162): RAD51-like protein 1 [K10869]
Rad51c (124980087): RAD51-like protein 2 [K10870]
Rad51d (124979881): RAD51-like protein 3 [K10871]
Rad52 (124983927): DNA repair and recombination protein RAD52 [K10873]
Rad54b (124967135): DNA repair and recombination protein RAD54B [K10877; EC 5.6.2.-]
Xrcc2 (124991030): DNA-repair protein XRCC2 [K10879]
Xrcc3 (124976843): DNA-repair protein XRCC3 [K10880]
Sem1 (124983588): 26S proteasome complex subunit SEM1 [K10881]
Fancm (124976885): fanconi anemia group M protein [K10896]
Palb2 (124970582): partner and localizer of BRCA2 [K10897]
Wrn (124982998): Werner syndrome ATP-dependent helicase-like isoform X1 [K10900; EC 5.6.2.4]
Blm (124978249): Bloom syndrome protein-like isoform X1 [K10901; EC 5.6.2.4]
Recql5 (124978980): ATP-dependent DNA helicase Q5-like isoform X1 [K10902; EC 5.6.2.4]
Hus1 (124991878): HUS1 checkpoint protein [K10903]
Atrip (124993557): ATR interacting protein [K10905]
Rmi1 (124964200): RecQ-mediated genome instability protein 1 [K10990]
Rad9a (124960012): cell cycle checkpoint control protein RAD9A [K10994; EC 3.1.11.2]
Rtel1 (124971127): regulator of telomere elongation helicase 1-like isoform X1 [K11136; EC 5.6.2.3]
124958840: histone H2AX [K11251]
124959587: histone H2A.V-like [K11251]
124971420: histone H2A-Bbd type 1-like [K11251]
124971727: histone H2A-Bbd type 2/3-like [K11251]
124971733: histone H2A-Bbd type 2/3-like [K11251]
124972606: histone H2A-Bbd type 2/3-like [K11251]
124973190: histone H2A.Z-like [K11251]
124973336: histone H2A.V-like [K11251]
124975089: histone H2A type 3 [K11251]
124979208: histone H2A type 2-A [K11251]
124979213: histone H2A type 2-A [K11251]
124983655: histone H2A.J [K11251]
124985130: core histone macro-H2A.2 [K11251]
124986554: core histone macro-H2A.1 isoform X1 [K11251]
124988074: histone H2A type 1-A-like [K11251]
124988098: histone H2A type 1-C [K11251]
124988099: histone H2A type 1-B [K11251]
124988100: histone H2A type 1-B [K11251]
124988101: histone H2A type 1-B [K11251]
124988124: histone H2A type 1-H-like [K11251]
124988209: histone H2A type 1-E [K11251]
124988210: histone H2A type 1-E [K11251]
124988211: histone H2A type 1-E-like [K11251]
124988212: histone H2A type 1-E [K11251]
124988213: histone H2A type 1 [K11251]
124988214: histone H2A type 1-J [K11251]
124988215: histone H2A type 1-J [K11251]
124988532: histone H2A.V-like isoform X1 [K11251]
124989477: histone H2A type 1-like [K11251]
124990207: histone H2A.V [K11251]
124992932: histone H2A type 2-B [K11251]
124992938: histone H2A type 2-C [K11251]
124994795: histone H2A.V-like [K11251]
124995056: histone H2A.Z [K11251]
Pds5b (124984856): LOW QUALITY PROTEIN: sister chromatid cohesion protein PDS5 homolog B-like [K11267]
Pds5a (124994095): sister chromatid cohesion protein PDS5 homolog A isoform X1 [K11267]
124971050: LOW QUALITY PROTEIN: histone H1.10-like [K11275]
124974336: histone H1.0-like [K11275]
124982637: histone H1.0 [K11275]
124988090: histone H1.3 [K11275]
H1-4 (124988091): histone H1.4 [K11275]
H1-2 (124988092): histone H1.2 [K11275]
H1-6 (124988093): histone H1t-like [K11275]
H1-5 (124988204): histone H1.5 [K11275]
H1-1 (124988857): histone H1.1-like [K11275]
Brcc3 (124972345): lys-63-specific deubiquitinase BRCC36 isoform X1 [K11864; EC 3.4.19.-]
Babam2 (124963540): BRISC and BRCA1-A complex member 2 isoform X1 [K12173]
Slx1a (124970365): structure-specific endonuclease subunit SLX1 [K15078; EC 3.6.1.-]
Pif1 (124977066): ATP-dependent DNA helicase PIF1 [K15255; EC 5.6.2.3]
Gen1 (124962802): holliday junction resolvase GEN1/YEN1 [K15338; EC 3.1.-.-]
Rmi2 (124970426): RecQ-mediated genome instability protein 2 [K15365]
Pias4 (124969558): LOW QUALITY PROTEIN: E3 SUMO-protein ligase PIAS4-like [K16065; EC 2.3.2.27]
124972477: synaptonemal complex protein 3-like [K19528]
124972691: synaptonemal complex protein 3-like [K19528]
Sycp3 (124982163): synaptonemal complex protein 3-like [K19528]
Rbbp8 (124965491): DNA endonuclease RBBP8 [K20773; EC 3.1.-.-]
Abraxas1 (124994704): BRCA1-A complex subunit Abraxas [K20774]
Uimc1 (124986675): BRCA1-A complex subunit RAP80 [K20775]
Babam1 (124969596): BRISC and BRCA1-A complex member 1 isoform X1 [K20776]
124972281: LOW QUALITY PROTEIN: E3 ubiquitin-protein ligase RNF168-like [K20779; EC 2.3.2.31]
Rnf168 (124993357): LOW QUALITY PROTEIN: E3 ubiquitin-protein ligase RNF168-like [K20779; EC 2.3.2.31]
Mdc1 (124989005): mediator of DNA damage checkpoint protein 1 [K20780]
Tp53bp1 (124976677): tumor suppressor p53-binding protein 1 [K20915]
Nsmce2 (124985112): E3 SUMO-protein ligase NSE2 isoform X1 [K22756; EC 2.3.2.-]
Fignl1 (124991111): fidgetin-like protein 1 [K22766; EC 5.6.2.-]
Smc5 (124964261): structural maintenance of chromosomes protein 5 [K22803]
Smc6 (124962801): structural maintenance of chromosomes protein 6 [K22804]
Spidr (124980557): DNA repair-scaffolding protein [K22806]
Nsmce1 (124969903): non-structural maintenance of chromosomes element 1 homolog [K22817; EC 2.3.2.27]
Nsmce3 (124977356): non-structural maintenance of chromosomes element 3 [K22823]
Zswim7 (124980874): zinc finger SWIM domain-containing protein 7 [K25770]
